Organism: Brassica oleracea
Source: MapMan bin assignment (PLAZA 5.0)

Genes assigned to this bin (3):
- BolC7t43665H
- BolC7t43595H
- BolC2t10841H

MapMan bin: Protein homeostasis > protein quality control > smallHsp holdase chaperone activities > class-C-VII protein
Identifier: 19.1.8.7
Parent bin: Protein homeostasis > protein quality control > smallHsp holdase chaperone activities
